Menaquinone biosynthesis in Campylobacter devanensis

Class: Quinol/quinone metabolism. Proteins placed by automatic annotation (unreviewed entries).

Sub-pathway: menaquinol from 1,4-dihydroxy-2-naphthoate
Step 2 of 2: demethylmenaquinone methyltransferase (EC 2.1.1.163). Genes: ubiE (CIGN_1258, A0A1X9STC9)
  a 2-demethylmenaquinol + S-adenosyl-L-methionine = a menaquinol + S-adenosyl-L-homocysteine + H(+) [RHEA:42640]

Not placed at a step:
Member: aminodeoxyfutalosine synthase (EC 2.5.1.120). Genes: mqnE (CIGN_0961, A0A1X9SSK6)
  3-[(1-carboxyvinyl)-oxy]benzoate + S-adenosyl-L-methionine + H2O = 6-amino-6-deoxyfutalosine + hydrogencarbonate + L-methionine + H(+) [RHEA:33075]
Member: cyclic dehypoxanthinyl futalosine synthase (EC 1.21.98.1). Genes: mqnC (CIGN_0976, A0A1X9SSL7)
  dehypoxanthine futalosine + S-adenosyl-L-methionine = cyclic dehypoxanthinylfutalosinate + 5'-deoxyadenosine + L-methionine + H(+) [RHEA:33083]
Member: 5,8-dihydroxy-2-naphthoate synthase (EC 4.1.99.29). Genes: mqnD (CIGN_1503, A0A1X9SU31)
  cyclic dehypoxanthinylfutalosinate = 1,4-dihydroxy-6-naphthoate + dihydroxyacetone [RHEA:33087]
Member: chorismate dehydratase (EC 4.2.1.151). Genes: mqnA2 (CIGN_0276, A0A1X9SQS0)
  chorismate = 3-[(1-carboxyvinyl)-oxy]benzoate + H2O [RHEA:40051]
